Pathway: Integrated stress response (ISR) signaling pathway - Trachymyrmex septentrionalis
KEGG pathway tsep04156
Organism: Trachymyrmex septentrionalis (Eukaryotes > Animals > Insects > Hymenoptera)
The steps and any description are KEGG's general ones. This genome's genes are matched to them by orthology.
Only part of this genome's gene assignments is listed here.
Class: Cellular Processes > Cell growth and death

[Genes]
eIF2alpha (108754271): translation initiation factor 2 subunit 1 [K03237]
eIF2beta (108753437): translation initiation factor 2 subunit 2 [K03238]
eIF2Bepsilon (108746790): translation initiation factor eIF-2B subunit epsilon [K03240]
eIF2Bgamma (108756479): translation initiation factor eIF-2B subunit gamma [K03241]
eIF2gamma (108753377): translation initiation factor 2 subunit 3 [K03242]
eIF2Bdelta (108746383): translation initiation factor eIF-2B subunit delta [K03680]
eIF2Bbeta (108748611): translation initiation factor eIF-2B subunit beta [K03754]
Hsc70-5 (108748402): molecular chaperone DnaK [K04043]
108755220: chaperonin GroEL [K04077; EC 5.6.1.7]
crc (108755401): cyclic AMP-dependent transcription factor ATF-4 [K04374]
Tor (108755789): serine/threonine-protein kinase mTOR [K07203; EC 2.7.11.1]
raptor (108757256): regulatory associated protein of mTOR [K07204]
Lst8 (108753449): target of rapamycin complex subunit LST8 [K08266]
Atg8a (108753426): GABA(A) receptor-associated protein [K08341]
Lon (108752846): ATP-dependent Lon protease [K08675; EC 3.4.21.53]
PEK (108751015): eukaryotic translation initiation factor 2-alpha kinase 3 [K08860; EC 2.7.11.1]
Hsc70-3 (108747681): endoplasmic reticulum chaperone BiP [K09490; EC 5.6.1.10]
PRAS40 (108748473): proline-rich AKT1 substrate 1 [K16184]
108751919: eukaryotic translation initiation factor 2-alpha kinase 1 [K16194; EC 2.7.11.1]
Gcn2 (108754797): eukaryotic translation initiation factor 2-alpha kinase 4 [K16196; EC 2.7.11.1]
Tti1 (108750172): TELO2-interacting protein 1 [K20403]
Chchd2 (108747516): coiled-coil-helix-coiled-coil-helix domain-containing protein 2 [K22758]
108755710: metalloendopeptidase OMA1, mitochondrial [K23010; EC 3.4.24.-]
